AGORA2 Erysipelatoclostridium ramosum ERR2221150: Purine synthesis
Organism: Erysipelatoclostridium ramosum ERR2221150
11 reactions and 11 genes.

1. adenylsuccinate lyase, EC 4.3.2.2
   N6-(1,2-Dicarboxyethyl)-AMP <=> AMP + Fumarate  (cytosol)
   Genes: ERR2221150.contigs.RAST.CDS.1065

2. adenylosuccinate lyase, EC 4.3.2.2
   (S)-2-[5-Amino-1-(5-phospho-D-ribosyl)imidazole-4-carboxamido]succinate <=> 5-Amino-1-(5-Phospho-D-ribosyl)imidazole-4-carboxamide + Fumarate  (cytosol)
   Genes: ERR2221150.contigs.RAST.CDS.1065

3. Phosphoribosylaminoimidazolecarboxamide Formyltransferase, EC 2.1.2.3
   10-Formyltetrahydrofolate + 5-Amino-1-(5-Phospho-D-ribosyl)imidazole-4-carboxamide <=> 5-Formamido-1-(5-phospho-D-ribosyl)imidazole-4-carboxamide + 5,6,7,8-Tetrahydrofolate  (cytosol)
   Genes: ERR2221150.contigs.RAST.CDS.1062 and ERR2221150.contigs.RAST.CDS.1062

4. IMP Cyclohydrolase, EC 2.1.2.3, 3.5.4.10
   H2O + IMP <=> 5-Formamido-1-(5-phospho-D-ribosyl)imidazole-4-carboxamide  (cytosol)
   Genes: ERR2221150.contigs.RAST.CDS.1062 and ERR2221150.contigs.RAST.CDS.1062

5. Glutamine Phosphoribosyldiphosphate Amidotransferase, EC 2.4.2.14
   L-glutamine + H2O + 5-Phospho-alpha-D-ribose 1-diphosphate => L-glutamate + Diphosphate + 5-Phospho-beta-D-ribosylamine  (cytosol)
   Genes: ERR2221150.contigs.RAST.CDS.3500 or ERR2221150.contigs.RAST.CDS.1714

6. phosphoribosylglycinamide synthetase, EC 6.3.4.13
   ATP + Glycine + 5-Phospho-beta-D-ribosylamine => ADP + N1-(5-Phospho-D-ribosyl)glycinamide + H+ + phosphate  (cytosol)
   Genes: ERR2221150.contigs.RAST.CDS.1063

7. phosphoribosylglycinamide formyltransferase, irreversible, EC 2.1.2.2
   10-Formyltetrahydrofolate + N1-(5-Phospho-D-ribosyl)glycinamide => N2-Formyl-N1-(5-phospho-D-ribosyl)glycinamide + H+ + 5,6,7,8-Tetrahydrofolate  (cytosol)
   Genes: ERR2221150.contigs.RAST.CDS.1061

8. Phosphoribosylformylglycinamidine Synthase, EC 6.3.5.3
   ATP + N2-Formyl-N1-(5-phospho-D-ribosyl)glycinamide + L-glutamine + H2O => ADP + 2-(Formamido)-N1-(5-phospho-D-ribosyl)acetamidine + L-glutamate + H+ + phosphate  (cytosol)
   Genes: unknown gene and ERR2221150.contigs.RAST.CDS.1064 and ERR2221150.contigs.RAST.CDS.1064

9. phosphoribosylaminoimidazole synthase, EC 6.3.3.1
   ATP + 2-(Formamido)-N1-(5-phospho-D-ribosyl)acetamidine => ADP + 5-amino-1-(5-phospho-D-ribosyl)imidazole + 2 H+ + phosphate  (cytosol)
   Genes: ERR2221150.contigs.RAST.CDS.2312 or ERR2221150.contigs.RAST.CDS.1060

10. Phosphoribosylaminoimidazole carboxylase, EC 4.1.1.21
   5-amino-1-(5-phospho-D-ribosyl)imidazole + ATP + Bicarbonate => 5-amino-1-(5-phospho-D-ribosyl)imidazole-4-carboxylate + ADP + H+ + phosphate  (cytosol)
   Genes: unknown gene and ERR2221150.contigs.RAST.CDS.1058

11. phosphoribosylaminoimidazolesuccinocarboxamide synthase, EC 6.3.2.6
   5-amino-1-(5-phospho-D-ribosyl)imidazole-4-carboxylate + L-aspartate + ATP => (S)-2-[5-Amino-1-(5-phospho-D-ribosyl)imidazole-4-carboxamido]succinate + ADP + H+ + phosphate  (cytosol)
   Genes: ERR2221150.contigs.RAST.CDS.1059